Organism: Alteromonas macleodii ATCC 27126, genome GCF_000172635.2 (Gammaproteobacteria); 4 of 6 orthologous groups of one pathway present.

- PpsA, Phosphoenolpyruvate synthase/pyruvate phosphate dikinase (COG0574; EC 2.7.9.1;EC 2.7.9.2): MASE_RS08445 (WP_014949316.1, 790 aa)
  pyruvate + phosphate + ATP = phosphoenolpyruvate + AMP + diphosphate + H(+); pyruvate + ATP + H2O = phosphoenolpyruvate + AMP + phosphate + 2 H(+)
- PckA, Phosphoenolpyruvate carboxykinase, ATP-dependent (COG1866; EC 4.1.1.49): MASE_RS18890 (WP_014951302.1, 520 aa)
  oxaloacetate + ATP = phosphoenolpyruvate + ADP + CO2
- Fbp, Fructose-1,6-bisphosphatase (COG0158; EC 3.1.3.11): MASE_RS00805 (WP_014947860.1, 325 aa)
  beta-D-fructose 1,6-bisphosphate + H2O = beta-D-fructose 6-phosphate + phosphate
- SuhB, Archaeal fructose-1,6-bisphosphatase (COG0483; EC 3.1.3.11): MASE_RS12900 (WP_014950183.1, 258 aa)
  beta-D-fructose 1,6-bisphosphate + H2O = beta-D-fructose 6-phosphate + phosphate
Not found in this genome: PckG (COG1274), FbpC (COG3855)

Pathway or system: Gluconeogenesis.
